Molybdopterin biosynthesis in Zhongshania antarctica

Class: Cofactor biosynthesis. Proteins placed by automatic annotation (unreviewed entries).

Member: molybdopterin synthase (EC 2.8.1.12). Genes: HNQ57_001709 (A0A840R4U5)
  2 [molybdopterin-synthase sulfur-carrier protein]-C-terminal-Gly-aminoethanethioate + cyclic pyranopterin phosphate + H2O = molybdopterin + 2 [molybdopterin-synthase sulfur-carrier protein]-C-terminal Gly-Gly + 2 H(+) [RHEA:26333]
Member: molybdopterin molybdotransferase (EC 2.10.1.1). Genes: HNQ57_003076 (A0A840R6C2)
  adenylyl-molybdopterin + molybdate = Mo-molybdopterin + AMP + H(+) [RHEA:35047]
Member: GTP 3',8-cyclase (EC 4.1.99.22). Genes: moaA (HNQ57_002112, A0A840R5H8)
  GTP + AH2 + S-adenosyl-L-methionine = (8S)-3',8-cyclo-7,8-dihydroguanosine 5'-triphosphate + 5'-deoxyadenosine + L-methionine + A + H(+) [RHEA:49576]
Member: cyclic pyranopterin monophosphate synthase (EC 4.6.1.17). Genes: moaC (HNQ57_001707, A0A840R4A7)
  (8S)-3',8-cyclo-7,8-dihydroguanosine 5'-triphosphate = cyclic pyranopterin phosphate + diphosphate [RHEA:49580]
Other members. Genes: HNQ57_003077 (A0A840R8J8)
